One subsystem of Aeromonas_bestiarum_S9_bc9__testmultiplegenomes_RAST_fbamodel_SEED_model (TheMEMOLab/SalmonMicrobialGenomeAtlas_SMGA), a genome-scale metabolic model of Aeromonas bestiarum: 35 reactions and 24 genes.
The model file names no subsystems; reactions are grouped by the subsystem or pathway that their identifiers have in BiGG, VMH, KEGG or MetaCyc, so a group may be only a fragment of its pathway.

1. (3R)-3-Hydroxybutanoyl-[acyl-carrier-protein] hydro-lyase, EC 2.3.1.85, 2.3.1.86, 4.2.1.58
   (R)-3-Hydroxyoctanoyl-[acyl-carrier protein] ⇌ H2O + (2E)-Octenoyl-[acp]  (cytosol_0)
   Genes: Aeromonas_bestiarum_S9_bc9__testmultiplegenomes.RAST.CDS.2435 or Aeromonas_bestiarum_S9_bc9__testmultiplegenomes.RAST.CDS.1335

2. Octanoyl acyl carrier protein malonyl CoA C acyltransferasedecarboxylating oxoacyl and enoyl reducing, EC 1.3.1.9, 2.3.1.86
   NADH + H+ + (2E)-Octenoyl-[acp] → NAD + Octanoyl-ACP  (cytosol_0)
   Genes: Aeromonas_bestiarum_S9_bc9__testmultiplegenomes.RAST.CDS.921 or Aeromonas_bestiarum_S9_bc9__testmultiplegenomes.RAST.CDS.3575

3. Octanoyl acyl carrier protein malonyl acyl carrier protein C acyltransferase decarboxylating, EC 2.3.1.179, 2.3.1.180, 2.3.1.41
   Octanoyl-ACP + Malonyl-acyl-carrierprotein- → CO2 + 3-oxodecanoyl-acp + ACP  (cytosol_0)
   Genes: Aeromonas_bestiarum_S9_bc9__testmultiplegenomes.RAST.CDS.1103 or Aeromonas_bestiarum_S9_bc9__testmultiplegenomes.RAST.CDS.1366 or Aeromonas_bestiarum_S9_bc9__testmultiplegenomes.RAST.CDS.98 or Aeromonas_bestiarum_S9_bc9__testmultiplegenomes.RAST.CDS.84

4. (3R)-3-Hydroxydecanoyl-[acyl-carrier-protein]:NADP+ oxidoreductase, EC 1.1.1.100, 2.3.1.85, 2.3.1.86
   NADP + (R)-3-Hydroxydecanoyl-[acyl-carrier protein] ⇌ NADPH + H+ + 3-oxodecanoyl-acp  (cytosol_0)
   Genes: Aeromonas_bestiarum_S9_bc9__testmultiplegenomes.RAST.CDS.100 or Aeromonas_bestiarum_S9_bc9__testmultiplegenomes.RAST.CDS.1368

5. Acyl carrier protein acetyltransferase
   CoA + H+ + hexadecanoyl-acp ⇌ Palmitoyl-CoA + ACP  (cytosol_0)
   Genes: Aeromonas_bestiarum_S9_bc9__testmultiplegenomes.RAST.CDS.1369

6. Malonyl CoA acyl carrier protein S malonyltransferase, EC 2.3.1.39, 2.3.1.85, 2.3.1.86
   H+ + Malonyl-CoA + ACP ⇌ CoA + Malonyl-acyl-carrierprotein-  (cytosol_0)
   Genes: (Aeromonas_bestiarum_S9_bc9__testmultiplegenomes.RAST.CDS.86 or Aeromonas_bestiarum_S9_bc9__testmultiplegenomes.RAST.CDS.1367 or Aeromonas_bestiarum_S9_bc9__testmultiplegenomes.RAST.CDS.87) or Aeromonas_bestiarum_S9_bc9__testmultiplegenomes.RAST.CDS.1369

7. butyryl acyl carrier protein malonyl acyl carrier protein C acyltransferase decarboxylating, EC 2.3.1.179, 2.3.1.180, 2.3.1.41
   Butyryl-ACP + Malonyl-acyl-carrierprotein- → CO2 + 3-Oxohexanoyl-[acp] + ACP  (cytosol_0)
   Genes: Aeromonas_bestiarum_S9_bc9__testmultiplegenomes.RAST.CDS.1103 or Aeromonas_bestiarum_S9_bc9__testmultiplegenomes.RAST.CDS.101 or Aeromonas_bestiarum_S9_bc9__testmultiplegenomes.RAST.CDS.1366 or Aeromonas_bestiarum_S9_bc9__testmultiplegenomes.RAST.CDS.98 or Aeromonas_bestiarum_S9_bc9__testmultiplegenomes.RAST.CDS.84

8. (3R)-3-Hydroxyhexanoyl-[acyl-carrier-protein]:NADP+ oxidoreductase, EC 1.1.1.100, 2.3.1.85, 2.3.1.86
   NADP + D-3-Hydroxyhexanoyl-[acp] ⇌ NADPH + 3-Oxohexanoyl-[acp]  (cytosol_0)
   Genes: Aeromonas_bestiarum_S9_bc9__testmultiplegenomes.RAST.CDS.100 or Aeromonas_bestiarum_S9_bc9__testmultiplegenomes.RAST.CDS.1368

9. acetyl-CoA:[acyl-carrier-protein] S-acetyltransferase, EC 2.3.1.179, 2.3.1.180, 2.3.1.38
   Acetyl-CoA + ACP ⇌ CoA + Acetyl-ACP  (cytosol_0)
   Genes: Aeromonas_bestiarum_S9_bc9__testmultiplegenomes.RAST.CDS.86 or Aeromonas_bestiarum_S9_bc9__testmultiplegenomes.RAST.CDS.1367 or Aeromonas_bestiarum_S9_bc9__testmultiplegenomes.RAST.CDS.87

10. Acyl acyl carrier protein malonyl acyl carrier protein C acyltransferase decarboxylating, EC 2.3.1.179, 2.3.1.180, 2.3.1.41
   Malonyl-acyl-carrierprotein- + Acetyl-ACP → CO2 + Acetoacetyl-ACP + ACP  (cytosol_0)
   Genes: Aeromonas_bestiarum_S9_bc9__testmultiplegenomes.RAST.CDS.1103 or Aeromonas_bestiarum_S9_bc9__testmultiplegenomes.RAST.CDS.101 or Aeromonas_bestiarum_S9_bc9__testmultiplegenomes.RAST.CDS.1366 or Aeromonas_bestiarum_S9_bc9__testmultiplegenomes.RAST.CDS.98 or Aeromonas_bestiarum_S9_bc9__testmultiplegenomes.RAST.CDS.84

11. (3R)-3-Hydroxybutanoyl-[acyl-carrier protein]:NADP+ oxidoreductase, EC 1.1.1.100, 2.3.1.85, 2.3.1.86
   NADP + (R)-3-Hydroxybutanoyl-[acyl-carrier protein] ⇌ NADPH + Acetoacetyl-ACP  (cytosol_0)
   Genes: Aeromonas_bestiarum_S9_bc9__testmultiplegenomes.RAST.CDS.100 or Aeromonas_bestiarum_S9_bc9__testmultiplegenomes.RAST.CDS.1368

12. hexanoyl acyl carrier protein malonyl acyl carrier protein C acyltransferase decarboxylating, EC 2.3.1.179, 2.3.1.180, 2.3.1.41
   H+ + Hexanoyl-ACP + Malonyl-acyl-carrierprotein- → CO2 + 3-oxooctanoyl-acp + ACP  (cytosol_0)
   Genes: Aeromonas_bestiarum_S9_bc9__testmultiplegenomes.RAST.CDS.1103 or Aeromonas_bestiarum_S9_bc9__testmultiplegenomes.RAST.CDS.101 or Aeromonas_bestiarum_S9_bc9__testmultiplegenomes.RAST.CDS.1366 or Aeromonas_bestiarum_S9_bc9__testmultiplegenomes.RAST.CDS.98 or Aeromonas_bestiarum_S9_bc9__testmultiplegenomes.RAST.CDS.84

13. (3R)-3-Hydroxyoctanoyl-[acyl-carrier-protein]:NADP+ oxidoreductase, EC 1.1.1.100, 2.3.1.85, 2.3.1.86
   NADP + (R)-3-Hydroxyoctanoyl-[acyl-carrier protein] ⇌ NADPH + H+ + 3-oxooctanoyl-acp  (cytosol_0)
   Genes: Aeromonas_bestiarum_S9_bc9__testmultiplegenomes.RAST.CDS.100 or Aeromonas_bestiarum_S9_bc9__testmultiplegenomes.RAST.CDS.1368

14. FabH, EC 2.3.1.180
   Acetyl-CoA + Malonyl-acyl-carrierprotein- → CoA + CO2 + Acetoacetyl-ACP  (cytosol_0)
   Genes: Aeromonas_bestiarum_S9_bc9__testmultiplegenomes.RAST.CDS.1370 or Aeromonas_bestiarum_S9_bc9__testmultiplegenomes.RAST.CDS.2570

15. Decanoyl acyl carrier protein malonyl acyl carrier protein C acyltransferase decarboxylating, EC 2.3.1.179, 2.3.1.180, 2.3.1.41
   Decanoyl-ACP + Malonyl-acyl-carrierprotein- → CO2 + 3-oxododecanoyl-acp + ACP  (cytosol_0)
   Genes: Aeromonas_bestiarum_S9_bc9__testmultiplegenomes.RAST.CDS.1103 or Aeromonas_bestiarum_S9_bc9__testmultiplegenomes.RAST.CDS.1366 or Aeromonas_bestiarum_S9_bc9__testmultiplegenomes.RAST.CDS.98 or Aeromonas_bestiarum_S9_bc9__testmultiplegenomes.RAST.CDS.84

16. (3R)-3-Hydroxydodecanoyl-[acyl-carrier-protein]:NADP+ oxidoreductase, EC 1.1.1.100, 2.3.1.85, 2.3.1.86
   NADP + D-3-Hydroxydodecanoyl-[acp] ⇌ NADPH + 3-oxododecanoyl-acp  (cytosol_0)
   Genes: Aeromonas_bestiarum_S9_bc9__testmultiplegenomes.RAST.CDS.1368

17. dodecanoyl acyl carrier protein malonyl acyl carrier protein C acyltransferase decarboxylating, EC 2.3.1.179, 2.3.1.180, 2.3.1.41
   Dodecanoyl-ACP + Malonyl-acyl-carrierprotein- → CO2 + 3-oxotetradecanoyl-acp + ACP  (cytosol_0)
   Genes: Aeromonas_bestiarum_S9_bc9__testmultiplegenomes.RAST.CDS.1103 or Aeromonas_bestiarum_S9_bc9__testmultiplegenomes.RAST.CDS.1366 or Aeromonas_bestiarum_S9_bc9__testmultiplegenomes.RAST.CDS.98 or Aeromonas_bestiarum_S9_bc9__testmultiplegenomes.RAST.CDS.84

18. 3R 3 Hydroxytetradecanoyl acyl carrier protein NADP plus oxidoreductase, EC 1.1.1.100, 2.3.1.85, 2.3.1.86
   NADP + HMA ⇌ NADPH + 3-oxotetradecanoyl-acp  (cytosol_0)
   Genes: Aeromonas_bestiarum_S9_bc9__testmultiplegenomes.RAST.CDS.1368

19. Tetradecanoyl acyl carrier protein malonyl acyl carrier protein C acyltransferase decarboxylating, EC 2.3.1.179, 2.3.1.180, 2.3.1.41
   Myristoyl-ACP + Malonyl-acyl-carrierprotein- → CO2 + 3-oxohexadecanoyl-acp + ACP  (cytosol_0)
   Genes: Aeromonas_bestiarum_S9_bc9__testmultiplegenomes.RAST.CDS.1103 or Aeromonas_bestiarum_S9_bc9__testmultiplegenomes.RAST.CDS.101 or Aeromonas_bestiarum_S9_bc9__testmultiplegenomes.RAST.CDS.1366 or Aeromonas_bestiarum_S9_bc9__testmultiplegenomes.RAST.CDS.98 or Aeromonas_bestiarum_S9_bc9__testmultiplegenomes.RAST.CDS.84

20. (3R)-3-Hydroxypalmitoyl-[acyl-carrier-protein]:NADP+ oxidoreductase, EC 1.1.1.100, 2.3.1.85, 2.3.1.86
   NADP + R-3-hydroxypalmitoyl-acyl-carrierprotein- ⇌ NADPH + 3-oxohexadecanoyl-acp  (cytosol_0)
   Genes: Aeromonas_bestiarum_S9_bc9__testmultiplegenomes.RAST.CDS.100 or Aeromonas_bestiarum_S9_bc9__testmultiplegenomes.RAST.CDS.1368

21. (3R)-3-Hydroxybutanoyl-[acyl-carrier-protein] hydro-lyase, EC 4.2.1.58
   (R)-3-Hydroxybutanoyl-[acyl-carrier protein] ⇌ H2O + But-2-enoyl-[acyl-carrier protein]  (cytosol_0)
   Genes: Aeromonas_bestiarum_S9_bc9__testmultiplegenomes.RAST.CDS.2435 or Aeromonas_bestiarum_S9_bc9__testmultiplegenomes.RAST.CDS.1335

22. Butyryl acyl carrier protein malonyl CoA C acyltransferasedecarboxylating oxoacyl and enoyl reducing, EC 1.3.1.9, 2.3.1.86
   NADH + 2 H+ + But-2-enoyl-[acyl-carrier protein] → NAD + Butyryl-ACP  (cytosol_0)
   Genes: Aeromonas_bestiarum_S9_bc9__testmultiplegenomes.RAST.CDS.921 or Aeromonas_bestiarum_S9_bc9__testmultiplegenomes.RAST.CDS.3575

23. (3R)-3-Hydroxypalmitoyl-[acyl-carrier-protein] hydro-lyase, EC 2.3.1.85, 2.3.1.86, 4.2.1.59
   HMA ⇌ H2O + (2E)-Tetradecenoyl-[acp]  (cytosol_0)
   Genes: Aeromonas_bestiarum_S9_bc9__testmultiplegenomes.RAST.CDS.1335

24. Tetradecanoyl acyl carrier protein malonyl CoA C acyltransferasedecarboxylating oxoacyl and enoyl reducing, EC 1.3.1.9, 2.3.1.86
   NADH + 2 H+ + (2E)-Tetradecenoyl-[acp] → NAD + Myristoyl-ACP  (cytosol_0)
   Genes: Aeromonas_bestiarum_S9_bc9__testmultiplegenomes.RAST.CDS.921 or Aeromonas_bestiarum_S9_bc9__testmultiplegenomes.RAST.CDS.3575

25. (3R)-3-Hydroxybutanoyl-[acyl-carrier-protein] hydro-lyase, EC 2.3.1.85, 2.3.1.86, 4.2.1.58
   D-3-Hydroxyhexanoyl-[acp] ⇌ H2O + (2E)-Hexenoyl-[acp]  (cytosol_0)
   Genes: Aeromonas_bestiarum_S9_bc9__testmultiplegenomes.RAST.CDS.2435 or Aeromonas_bestiarum_S9_bc9__testmultiplegenomes.RAST.CDS.1335

26. Hexanoyl acyl carrier protein malonyl CoA C acyltransferasedecarboxylating oxoacyl and enoyl reducing, EC 1.3.1.9, 2.3.1.86
   NADH + H+ + (2E)-Hexenoyl-[acp] → NAD + Hexanoyl-ACP  (cytosol_0)
   Genes: Aeromonas_bestiarum_S9_bc9__testmultiplegenomes.RAST.CDS.921 or Aeromonas_bestiarum_S9_bc9__testmultiplegenomes.RAST.CDS.3575

27. Palmitate:CoA ligase (AMP-forming), EC 6.2.1.3
   ATP + CoA + Palmitate → PPi + AMP + H+ + Palmitoyl-CoA  (cytosol_0)
   Genes: Aeromonas_bestiarum_S9_bc9__testmultiplegenomes.RAST.CDS.1417 or Aeromonas_bestiarum_S9_bc9__testmultiplegenomes.RAST.CDS.2949 or Aeromonas_bestiarum_S9_bc9__testmultiplegenomes.RAST.CDS.1075 or Aeromonas_bestiarum_S9_bc9__testmultiplegenomes.RAST.CDS.263 or Aeromonas_bestiarum_S9_bc9__testmultiplegenomes.RAST.CDS.2730

28. (3R)-3-Hydroxybutanoyl-[acyl-carrier-protein] hydro-lyase, EC 2.3.1.85, 2.3.1.86, 4.2.1.58
   D-3-Hydroxydodecanoyl-[acp] ⇌ H2O + (2E)-Dodecenoyl-[acp]  (cytosol_0)
   Genes: Aeromonas_bestiarum_S9_bc9__testmultiplegenomes.RAST.CDS.2435 or Aeromonas_bestiarum_S9_bc9__testmultiplegenomes.RAST.CDS.1335

29. Dodecanoyl acyl carrier protein malonyl CoA C acyltransferasedecarboxylating oxoacyl and enoyl reducing, EC 1.3.1.9, 2.3.1.86
   NADH + 2 H+ + (2E)-Dodecenoyl-[acp] → NAD + Dodecanoyl-ACP  (cytosol_0)
   Genes: Aeromonas_bestiarum_S9_bc9__testmultiplegenomes.RAST.CDS.921 or Aeromonas_bestiarum_S9_bc9__testmultiplegenomes.RAST.CDS.3575

30. Acetyl-CoA:carbon-dioxide ligase (ADP-forming), EC 6.4.1.2
   ATP + Acetyl-CoA + H2CO3 → ADP + Phosphate + H+ + Malonyl-CoA  (cytosol_0)
   Genes: Aeromonas_bestiarum_S9_bc9__testmultiplegenomes.RAST.CDS.2430 or Aeromonas_bestiarum_S9_bc9__testmultiplegenomes.RAST.CDS.872

31. (3R)-3-Hydroxypalmitoyl-[acyl-carrier-protein] hydro-lyase, EC 2.3.1.85, 2.3.1.86, 4.2.1.61
   R-3-hydroxypalmitoyl-acyl-carrierprotein- ⇌ H2O + (2E)-Hexadecenoyl-[acp]  (cytosol_0)
   Genes: Aeromonas_bestiarum_S9_bc9__testmultiplegenomes.RAST.CDS.2435 or Aeromonas_bestiarum_S9_bc9__testmultiplegenomes.RAST.CDS.1335

32. Hexadecanoyl acyl carrier protein malonyl CoA C acyltransferasedecarboxylating oxoacyl and enoyl reducing, EC 1.3.1.9, 2.3.1.86
   NADH + H+ + (2E)-Hexadecenoyl-[acp] → NAD + hexadecanoyl-acp  (cytosol_0)
   Genes: Aeromonas_bestiarum_S9_bc9__testmultiplegenomes.RAST.CDS.3575 or Aeromonas_bestiarum_S9_bc9__testmultiplegenomes.RAST.CDS.921

33. (3R)-3-Hydroxybutanoyl-[acyl-carrier-protein] hydro-lyase, EC 2.3.1.85, 2.3.1.86, 4.2.1.58
   (R)-3-Hydroxydecanoyl-[acyl-carrier protein] ⇌ H2O + H+ + (2E)-Decenoyl-[acp]  (cytosol_0)
   Genes: Aeromonas_bestiarum_S9_bc9__testmultiplegenomes.RAST.CDS.1335

34. Decanoyl acyl carrier protein malonyl CoA C acyltransferasedecarboxylating oxoacyl and enoyl reducing, EC 1.3.1.9, 2.3.1.86
   NADH + 2 H+ + (2E)-Decenoyl-[acp] → NAD + Decanoyl-ACP  (cytosol_0)
   Genes: Aeromonas_bestiarum_S9_bc9__testmultiplegenomes.RAST.CDS.921 or Aeromonas_bestiarum_S9_bc9__testmultiplegenomes.RAST.CDS.3575

35. decenoyl-[acyl-carrier-protein] delta2-trans-delta3-cis-isomerase, EC 5.3.3.14
   (2E)-Decenoyl-[acp] ⇌ cis-3-Decenoyl-[acyl-carrier protein]  (cytosol_0)
   Genes: Aeromonas_bestiarum_S9_bc9__testmultiplegenomes.RAST.CDS.1335 or Aeromonas_bestiarum_S9_bc9__testmultiplegenomes.RAST.CDS.1335

Subsystem: Fatty acid biosynthesis